# Lipoic acid metabolism - Methanobacterium subterraneum
KEGG pathway msub00785
Organism: Methanobacterium subterraneum (Prokaryotes > Archaea > Methanobacteriota > Methanobacterium)
Genes are placed on KEGG's reference pathway by orthology. The organism may not use every step.
Class: Metabolism > Metabolism of cofactors and vitamins

[Reactions]
- Enzyme N6-(dihydrolipoyl)lysine <=> Enzyme N6-(lipoyl)lysine. Enzyme N6-(dihydrolipoyl)lysine + NAD+ <=> Enzyme N6-(lipoyl)lysine + NADH + H+ (R07618, EC 1.8.1.4). Catalysed by dihydrolipoyl dehydrogenase: BK009_11515.
- Dihydrolipoylprotein <=> Lipoylprotein. Dihydrolipoylprotein + NAD+ <=> Lipoylprotein + NADH + H+ (R03815, EC 1.8.1.4). Catalysed by dihydrolipoyl dehydrogenase: BK009_11515.

[Modules complete in this genome]
- Pyruvate oxidation, pyruvate => acetyl-CoA (M00307)
